Spermidine biosynthesis

Organism: Vigna angularis
Source: Plant Reactome R-VAN-1119343; GO: spermidine biosynthetic process (GO:0008295)

Inferred computationally, by protein orthology, from the curated rice pathway; names of forms and residue numbers follow that pathway's proteins.

Part of: Amine and polyamine biosynthesis

Steps:

Step 1. Spermidine synthase
Inputs: Putrescine + dc-AdoMet
Outputs: MTAD + SPM
Location: cytosol
Enzyme or catalyst: spermidine synthase, spermidine synthase activity (EC 2.5.1.16)
Where:
  Putrescine = 1,4-butanediammonium
  dc-AdoMet = S-adenosylmethioninaminium
  MTAD = 5'-S-methyl-5'-thioadenosine
  SPM = spermidine(3+)
  spermidine synthase = any of LOC108332224, Homologues of spermidine synthase (LOC_OS07G22600.1)
  Homologues of spermidine synthase (LOC_OS07G22600.1) = any of LR48_Vigan04g057900, LR48_Vigan01g238000
Follows, from another pathway: N-carbamoylputrescine amidase (in Putrescine biosynthesis II)

Members (3): LOC108332224, LR48_Vigan01g238000, LR48_Vigan04g057900